# HL.SW.v1.0.G045001 targets

Organism: Humulus lupulus
Source: PlantRegMap
Method: promoter scan with the factor's binding motif, no further support

Genes with the motif in their promoter (311):
HL.SW.v1.0.G042915, HL.SW.v1.0.G022710, HL.SW.v1.0.G024769, HL.SW.v1.0.G039659, HL.SW.v1.0.G018733, HL.SW.v1.0.G010720, HL.SW.v1.0.G029383, HL.SW.v1.0.G037483, HL.SW.v1.0.G031219, HL.SW.v1.0.G017758, HL.SW.v1.0.G024493, HL.SW.v1.0.G013116, HL.SW.v1.0.G015211, HL.SW.v1.0.G032774, HL.SW.v1.0.G034002, HL.SW.v1.0.G040184, HL.SW.v1.0.G019036, HL.SW.v1.0.G028142, HL.SW.v1.0.G043012, HL.SW.v1.0.G000871, HL.SW.v1.0.G033379, HL.SW.v1.0.G021408, HL.SW.v1.0.G004626, HL.SW.v1.0.G028957, HL.SW.v1.0.G007420,
HL.SW.v1.0.G018853, HL.SW.v1.0.G017368, HL.SW.v1.0.G034179, HL.SW.v1.0.G010690, HL.SW.v1.0.G026987, HL.SW.v1.0.G041482, HL.SW.v1.0.G036873, HL.SW.v1.0.G008166, HL.SW.v1.0.G005421, HL.SW.v1.0.G025266, HL.SW.v1.0.G012246, HL.SW.v1.0.G032724, HL.SW.v1.0.G043544, HL.SW.v1.0.G016555, HL.SW.v1.0.G014289, HL.SW.v1.0.G009296, HL.SW.v1.0.G017513, HL.SW.v1.0.G015232, HL.SW.v1.0.G027027, HL.SW.v1.0.G001409, HL.SW.v1.0.G038135, HL.SW.v1.0.G026865, HL.SW.v1.0.G009311, HL.SW.v1.0.G037302, HL.SW.v1.0.G009881,
HL.SW.v1.0.G028348, HL.SW.v1.0.G004498, HL.SW.v1.0.G039519, HL.SW.v1.0.G027378, HL.SW.v1.0.G035870, HL.SW.v1.0.G041157, HL.SW.v1.0.G013010, HL.SW.v1.0.G017435, HL.SW.v1.0.G019208, HL.SW.v1.0.G029110, HL.SW.v1.0.G030356, HL.SW.v1.0.G036842, HL.SW.v1.0.G027981, HL.SW.v1.0.G012910, HL.SW.v1.0.G026624, HL.SW.v1.0.G044802, HL.SW.v1.0.G012006, HL.SW.v1.0.G021495, HL.SW.v1.0.G019638, HL.SW.v1.0.G022298, HL.SW.v1.0.G041257, HL.SW.v1.0.G035244, HL.SW.v1.0.G040296, HL.SW.v1.0.G004625, HL.SW.v1.0.G009986,
HL.SW.v1.0.G038033, HL.SW.v1.0.G042056, HL.SW.v1.0.G033377, HL.SW.v1.0.G038095, HL.SW.v1.0.G006047, HL.SW.v1.0.G022267, HL.SW.v1.0.G041537, HL.SW.v1.0.G012492, HL.SW.v1.0.G016616, HL.SW.v1.0.G003556, HL.SW.v1.0.G043686, HL.SW.v1.0.G021202, HL.SW.v1.0.G040246, HL.SW.v1.0.G045508, HL.SW.v1.0.G018405, HL.SW.v1.0.G045775, HL.SW.v1.0.G022557, HL.SW.v1.0.G029452, HL.SW.v1.0.G013997, HL.SW.v1.0.G018883, HL.SW.v1.0.G014132, HL.SW.v1.0.G017592, HL.SW.v1.0.G038651, HL.SW.v1.0.G014883, HL.SW.v1.0.G005842,
HL.SW.v1.0.G003487, HL.SW.v1.0.G009137, HL.SW.v1.0.G012493, HL.SW.v1.0.G032111, HL.SW.v1.0.G006854, HL.SW.v1.0.G029999, HL.SW.v1.0.G043340, HL.SW.v1.0.G003659, HL.SW.v1.0.G021801, HL.SW.v1.0.G019929, HL.SW.v1.0.G008218, HL.SW.v1.0.G041701, HL.SW.v1.0.G025968, HL.SW.v1.0.G043814, HL.SW.v1.0.G023643, HL.SW.v1.0.G040704, HL.SW.v1.0.G027119, HL.SW.v1.0.G009453, HL.SW.v1.0.G002459, HL.SW.v1.0.G036512, HL.SW.v1.0.G019831, HL.SW.v1.0.G028691, HL.SW.v1.0.G035705, HL.SW.v1.0.G023137, HL.SW.v1.0.G007938,
HL.SW.v1.0.G023996, HL.SW.v1.0.G027433, HL.SW.v1.0.G030314, HL.SW.v1.0.G012632, HL.SW.v1.0.G007691, HL.SW.v1.0.G006955, HL.SW.v1.0.G015007, HL.SW.v1.0.G037735, HL.SW.v1.0.G012104, HL.SW.v1.0.G026453, HL.SW.v1.0.G023879, HL.SW.v1.0.G016340, HL.SW.v1.0.G002737, HL.SW.v1.0.G039189, HL.SW.v1.0.G008950, HL.SW.v1.0.G027485, HL.SW.v1.0.G028127, HL.SW.v1.0.G029385, HL.SW.v1.0.G015734, HL.SW.v1.0.G044722, HL.SW.v1.0.G046347, HL.SW.v1.0.G029089, HL.SW.v1.0.G016432, HL.SW.v1.0.G044926, HL.SW.v1.0.G018719,
HL.SW.v1.0.G015040, HL.SW.v1.0.G015625, HL.SW.v1.0.G031683, HL.SW.v1.0.G021889, HL.SW.v1.0.G006814, HL.SW.v1.0.G011021, HL.SW.v1.0.G039834, HL.SW.v1.0.G020553, HL.SW.v1.0.G041320, HL.SW.v1.0.G010420, HL.SW.v1.0.G002533, HL.SW.v1.0.G007500, HL.SW.v1.0.G010089, HL.SW.v1.0.G026389, HL.SW.v1.0.G013761, HL.SW.v1.0.G023215, HL.SW.v1.0.G033612, HL.SW.v1.0.G026331, HL.SW.v1.0.G036665, HL.SW.v1.0.G023485, HL.SW.v1.0.G006605, HL.SW.v1.0.G021417, HL.SW.v1.0.G023350, HL.SW.v1.0.G035495, HL.SW.v1.0.G023847,
HL.SW.v1.0.G007751, HL.SW.v1.0.G041225, HL.SW.v1.0.G026322, HL.SW.v1.0.G037390, HL.SW.v1.0.G043680, HL.SW.v1.0.G008808, HL.SW.v1.0.G034004, HL.SW.v1.0.G006642, HL.SW.v1.0.G046067, HL.SW.v1.0.G002911, HL.SW.v1.0.G005118, HL.SW.v1.0.G004181, HL.SW.v1.0.G014166, HL.SW.v1.0.G043011, HL.SW.v1.0.G016667, HL.SW.v1.0.G017375, HL.SW.v1.0.G012969, HL.SW.v1.0.G046080, HL.SW.v1.0.G010610, HL.SW.v1.0.G037519, HL.SW.v1.0.G040746, HL.SW.v1.0.G013180, HL.SW.v1.0.G002027, HL.SW.v1.0.G008460, HL.SW.v1.0.G024831,
HL.SW.v1.0.G002223, HL.SW.v1.0.G004538, HL.SW.v1.0.G023581, HL.SW.v1.0.G022786, HL.SW.v1.0.G036353, HL.SW.v1.0.G024102, HL.SW.v1.0.G031248, HL.SW.v1.0.G018766, HL.SW.v1.0.G035412, HL.SW.v1.0.G023358, HL.SW.v1.0.G030857, HL.SW.v1.0.G005147, HL.SW.v1.0.G013108, HL.SW.v1.0.G000279, HL.SW.v1.0.G014059, HL.SW.v1.0.G032117, HL.SW.v1.0.G025510, HL.SW.v1.0.G005580, HL.SW.v1.0.G013823, HL.SW.v1.0.G016730, HL.SW.v1.0.G020643, HL.SW.v1.0.G004791, HL.SW.v1.0.G001924, HL.SW.v1.0.G000204, HL.SW.v1.0.G017667,
HL.SW.v1.0.G012396, HL.SW.v1.0.G005143, HL.SW.v1.0.G033152, HL.SW.v1.0.G005851, HL.SW.v1.0.G007972, HL.SW.v1.0.G042245, HL.SW.v1.0.G014875, HL.SW.v1.0.G011241, HL.SW.v1.0.G007651, HL.SW.v1.0.G007716, HL.SW.v1.0.G001624, HL.SW.v1.0.G034148, HL.SW.v1.0.G018236, HL.SW.v1.0.G045474, HL.SW.v1.0.G002988, HL.SW.v1.0.G025988, HL.SW.v1.0.G039588, HL.SW.v1.0.G037564, HL.SW.v1.0.G012339, HL.SW.v1.0.G017740, HL.SW.v1.0.G013373, HL.SW.v1.0.G031167, HL.SW.v1.0.G030294, HL.SW.v1.0.G034405, HL.SW.v1.0.G018605,
HL.SW.v1.0.G039071, HL.SW.v1.0.G033006, HL.SW.v1.0.G019223, HL.SW.v1.0.G034102, HL.SW.v1.0.G029021, HL.SW.v1.0.G030313, HL.SW.v1.0.G016553, HL.SW.v1.0.G008123, HL.SW.v1.0.G040472, HL.SW.v1.0.G016264, HL.SW.v1.0.G027720, HL.SW.v1.0.G046155, HL.SW.v1.0.G022113, HL.SW.v1.0.G007281, HL.SW.v1.0.G025539, HL.SW.v1.0.G008365, HL.SW.v1.0.G011916, HL.SW.v1.0.G029763, HL.SW.v1.0.G028852, HL.SW.v1.0.G029627, HL.SW.v1.0.G025945, HL.SW.v1.0.G041010, HL.SW.v1.0.G022948, HL.SW.v1.0.G006731, HL.SW.v1.0.G010969,
HL.SW.v1.0.G041398, HL.SW.v1.0.G023807, HL.SW.v1.0.G028079, HL.SW.v1.0.G032151, HL.SW.v1.0.G014871, HL.SW.v1.0.G010833, HL.SW.v1.0.G003282, HL.SW.v1.0.G036240, HL.SW.v1.0.G032609, HL.SW.v1.0.G027565, HL.SW.v1.0.G028062, HL.SW.v1.0.G028163, HL.SW.v1.0.G029735, HL.SW.v1.0.G038642, HL.SW.v1.0.G012010, HL.SW.v1.0.G034548, HL.SW.v1.0.G008909, HL.SW.v1.0.G044226, HL.SW.v1.0.G037157, HL.SW.v1.0.G024818, HL.SW.v1.0.G022076, HL.SW.v1.0.G027805, HL.SW.v1.0.G046474, HL.SW.v1.0.G002585, HL.SW.v1.0.G003557,
HL.SW.v1.0.G013212, HL.SW.v1.0.G043266, HL.SW.v1.0.G046228, HL.SW.v1.0.G007268, HL.SW.v1.0.G009048, HL.SW.v1.0.G028578, HL.SW.v1.0.G018730, HL.SW.v1.0.G005717, HL.SW.v1.0.G024207, HL.SW.v1.0.G007059, HL.SW.v1.0.G030612
